Pathway: Cobalamin transport and metabolism - Flavobacterium magnum
KEGG pathway fmg04980
Organism: Flavobacterium magnum (Prokaryotes > Bacteria > Bacteroidota > Flavobacterium)
Genes are placed on KEGG's reference pathway by orthology. The organism may not use every step.
Only part of this genome's gene assignments is listed here.
Class: Organismal Systems > Digestive system

## Interactions and regulation (reference wiring, genes placed by orthology)
  Key: -> activation, -| inhibition, => induced expression, =| repressed expression, --- binding, -+- dissociation, ..> indirect effect, -/- lost interaction, ... state change.
  Cobamide coenzyme -> HYN48_07685 [MUT]/HYN48_07695 [MUT]

## Genes
  HYN48_05805: 5-methyltetrahydrofolate--homocysteine methyltransferase [K00548; EC 2.1.1.13]
  HYN48_05810: methionine synthase [K00548; EC 2.1.1.13]
  HYN48_07685: methylmalonyl-CoA mutase [K01847; EC 5.4.99.2]
  HYN48_07695: methylmalonyl-CoA mutase [K01847; EC 5.4.99.2]
